Organism: Amycolatopsis decaplanina DSM 44594. Proteins placed by automatic annotation (unreviewed entries).

Other members. Genes: H074_37753 (M2YPX7)

Pathway: prephenate biosynthesis (metabolic intermediate biosynthesis) in Amycolatopsis decaplanina DSM 44594.
